Pentose phosphate pathway in Zygosaccharomyces rouxii

Class: Carbohydrate degradation. Proteins placed by automatic annotation (unreviewed entries).

Sub-pathway: D-ribose 5-phosphate from D-ribulose 5-phosphate (non-oxidative stage)
Step 1 of 1: ribose-5-phosphate isomerase (EC 5.3.1.6). Genes: ZYRO0E02068g (C5E421)
  aldehydo-D-ribose 5-phosphate = D-ribulose 5-phosphate [RHEA:14657]

Sub-pathway: D-glyceraldehyde 3-phosphate and beta-D-fructose 6-phosphate from D-ribose 5-phosphate and D-xylulose 5-phosphate (non-oxidative stage)
Step 2 of 3: transaldolase (EC 2.2.1.2). Genes: ZYRO0A12914g (C5DNZ5)
  D-sedoheptulose 7-phosphate + D-glyceraldehyde 3-phosphate = D-erythrose 4-phosphate + beta-D-fructose 6-phosphate [RHEA:17053]

Sub-pathway: D-ribulose 5-phosphate from D-glucose 6-phosphate (oxidative stage)
Step 1 of 3: glucose-6-phosphate dehydrogenase (NADP(+)) (EC 1.1.1.49); glucose-6-phosphate dehydrogenase [NAD(P)(+)] (EC 1.1.1.363). Genes: ZYRO0F15686g (C5DYT8)
  D-glucose 6-phosphate + NADP(+) = 6-phospho-D-glucono-1,5-lactone + NADPH + H(+) [RHEA:15841]
Step 3 of 3: phosphogluconate dehydrogenase (NADP(+)-dependent, decarboxylating) (EC 1.1.1.44). Genes: ZYRO0D07876g (C5DVM4)
  6-phospho-D-gluconate + NADP(+) = D-ribulose 5-phosphate + CO2 + NADPH [RHEA:10116]

Sub-pathway: D-xylulose 5-phosphate from D-ribulose 5-phosphate (non-oxidative stage)
Step 1 of 1: ribulose-phosphate 3-epimerase (EC 5.1.3.1). Genes: ZYRO0D03520g (C5DV34)
  D-ribulose 5-phosphate = D-xylulose 5-phosphate [RHEA:13677]
